# Tyrosine metabolism - Bradyrhizobium elkanii
KEGG pathway bel00350
Organism: Bradyrhizobium elkanii (Prokaryotes > Bacteria > Alphaproteobacteria > Bradyrhizobium)
The steps and any description are KEGG's general ones. This genome's genes are matched to them by orthology.
Class: Metabolism > Amino acid metabolism

[Tyrosine degradation, tyrosine => homogentisate (module M00044, complete in this genome)]
1. L-Tyrosine <=> 3-(4-Hydroxyphenyl)pyruvate. L-Tyrosine + 2-Oxoglutarate <=> 3-(4-Hydroxyphenyl)pyruvate + L-Glutamate (R00734, EC 2.6.1.1, 2.6.1.57, 2.6.1.9). Catalysed by aspartate aminotransferase: BE61_01720, aatA (BE61_17980), aatA (BE61_24370); histidinol-phosphate aminotransferase: hisC (BE61_18320), BE61_32660; aromatic-amino-acid transaminase: tyrB (BE61_79040).
2. 3-(4-Hydroxyphenyl)pyruvate => Homogentisate. 3-(4-Hydroxyphenyl)pyruvate + Oxygen <=> Homogentisate + CO2 (R02521, EC 1.13.11.27). Catalysed by 4-hydroxyphenylpyruvate dioxygenase: hppD (BE61_04490).
3. Homogentisate => 4-Maleylacetoacetate. Homogentisate + Oxygen <=> 4-Maleylacetoacetate (R02519, EC 1.13.11.5). Catalysed by homogentisate 1,2-dioxygenase: hmgA (BE61_04530).
4. 4-Maleylacetoacetate <=> 4-Fumarylacetoacetate (R03181, EC 5.2.1.2). Catalysed by maleylacetoacetate isomerase: nagL (BE61_12830), BE61_89990.
5. 4-Fumarylacetoacetate => Acetoacetate + Fumarate. Acetoacetate + Fumarate <=> 4-Fumarylacetoacetate + H2O (R01364, EC 3.7.1.2). Catalysed by fumarylacetoacetase: fahA (BE61_04520).

[Further reactions]
2-Hydroxy-5-carboxymethylmuconate semialdehyde <=> 5-Carboxymethyl-2-hydroxymuconate. 2-Hydroxy-5-carboxymethylmuconate semialdehyde + NAD+ + H2O <=> 5-Carboxymethyl-2-hydroxymuconate + NADH + H+ (R04418, EC 1.2.1.60). Catalysed by 5-carboxymethyl-2-hydroxymuconic-semialdehyde dehydrogenase: attK (BE61_70710).
5-Carboxymethyl-2-hydroxymuconate <=> 5-Carboxy-2-oxohept-3-enedioate (R04379, EC 5.3.3.10). Catalysed by 5-carboxymethyl-2-hydroxymuconate isomerase: hpcD (BE61_70700).
Tyramine => 4-Hydroxyphenylacetaldehyde. Tyramine + H2O + Oxygen <=> 4-Hydroxyphenylacetaldehyde + Ammonia + Hydrogen peroxide (R02382, EC 1.4.3.21, 1.4.3.4). Catalysed by monoamine oxidase: aofH (BE61_06690), BE61_75370; primary-amine oxidase: BE61_66890.
2,5-Dihydroxybenzoate => Maleylpyruvate. 2,5-Dihydroxybenzoate + Oxygen <=> Maleylpyruvate (R02656, EC 1.13.11.4). Catalysed by gentisate 1,2-dioxygenase: BE61_12820.
3-Fumarylpyruvate => Pyruvate + Fumarate. 3-Fumarylpyruvate + H2O <=> Fumarate + Pyruvate (R01085, EC 3.7.1.20). Catalysed by fumarylpyruvate hydrolase: BE61_40870, BE61_58260.
4-Hydroxyphenylacetate => 3,4-Dihydroxyphenylacetate. 4-Hydroxyphenylacetate + Oxygen + NADH + H+ <=> 3,4-Dihydroxyphenylacetate + NAD+ + H2O (R02698, EC 1.14.14.9). Catalysed by 4-hydroxyphenylacetate 3-monooxygenase: hpaB (BE61_64500), BE61_86820.
2-Hydroxyhepta-2,4-dienedioate => 2,4-Dihydroxyhept-2-enedioate. 2-Hydroxyhepta-2,4-dienedioate + H2O <=> 2,4-Dihydroxyhept-2-enedioate (R06897, EC 4.2.1.-). Catalysed by 2-oxo-hept-3-ene-1,7-dioate hydratase: hpcG (BE61_31210), hpcG (BE61_70690).
2,4-Dihydroxyhept-2-enedioate => Succinate semialdehyde. Succinate semialdehyde + Pyruvate <=> 2,4-Dihydroxyhept-2-enedioate (R01647, EC 4.1.2.52). Catalysed by 4-hydroxy-2-oxoheptanedioate aldolase: BE61_43170, hpcH (BE61_70610).
Succinate semialdehyde => Succinate. Succinate semialdehyde + NAD+ + H2O <=> Succinate + NADH + H+ (R00713, EC 1.2.1.16). Catalysed by succinate-semialdehyde dehydrogenase / glutarate-semialdehyde dehydrogenase: gabD (BE61_09730).
Succinate semialdehyde => Succinate. Succinate semialdehyde + NADP+ + H2O <=> Succinate + NADPH + H+ (R00714, EC 1.2.1.16, 1.2.1.79). Catalysed by succinate-semialdehyde dehydrogenase / glutarate-semialdehyde dehydrogenase: gabD.
2-Oxohept-3-enedioate => 2,4-Dihydroxyhept-2-enedioate. 2-Oxohept-3-enedioate + H2O <=> 2,4-Dihydroxyhept-2-enedioate (R04132, EC 4.2.1.-). Catalysed by 2-oxo-hept-3-ene-1,7-dioate hydratase: hpcG.
Dopamine => 3,4-Dihydroxyphenylacetaldehyde. Dopamine + H2O + Oxygen <=> 3,4-Dihydroxyphenylacetaldehyde + Ammonia + Hydrogen peroxide (R04300, EC 1.4.3.21, 1.4.3.4). Catalysed by monoamine oxidase: aofH, BE61_75370; primary-amine oxidase: BE61_66890.
3-Methoxytyramine => 3-Methoxy-4-hydroxyphenylacetaldehyde. 3-Methoxytyramine + H2O + Oxygen <=> 3-Methoxy-4-hydroxyphenylacetaldehyde + Hydrogen peroxide + Ammonia (R04890, EC 1.4.3.4). Catalysed by monoamine oxidase: aofH, BE61_75370.
L-Noradrenaline => 3,4-Dihydroxymandelaldehyde. L-Noradrenaline + H2O + Oxygen <=> 3,4-Dihydroxymandelaldehyde + Ammonia + Hydrogen peroxide (R02532, EC 1.4.3.4). Catalysed by monoamine oxidase: aofH, BE61_75370.
L-Normetanephrine => 3-Methoxy-4-hydroxyphenylglycolaldehyde. L-Normetanephrine + H2O + Oxygen <=> 3-Methoxy-4-hydroxyphenylglycolaldehyde + Ammonia + Hydrogen peroxide (R04893, EC 1.4.3.4). Catalysed by monoamine oxidase: aofH, BE61_75370.
L-Adrenaline => 3,4-Dihydroxymandelaldehyde. L-Adrenaline + H2O + Oxygen <=> 3,4-Dihydroxymandelaldehyde + Methylamine + Hydrogen peroxide (R02919, EC 1.4.3.4). Catalysed by monoamine oxidase: aofH, BE61_75370.
L-Metanephrine => 3-Methoxy-4-hydroxyphenylglycolaldehyde. L-Metanephrine + H2O + Oxygen <=> 3-Methoxy-4-hydroxyphenylglycolaldehyde + Hydrogen peroxide + Methylamine (R04894, EC 1.4.3.4). Catalysed by monoamine oxidase: aofH, BE61_75370.
3-Hydroxyphenylacetate => 3,4-Dihydroxyphenylacetate. 3-Hydroxyphenylacetate + Oxygen + NADH + H+ <=> 3,4-Dihydroxyphenylacetate + NAD+ + H2O (R03299, EC 1.14.14.9). Catalysed by 4-hydroxyphenylacetate 3-monooxygenase: hpaB, BE61_86820.
(R)-3-(4-Hydroxyphenyl)lactate <=> 3-(4-Hydroxyphenyl)pyruvate. (R)-3-(4-Hydroxyphenyl)lactate + NAD+ <=> 3-(4-Hydroxyphenyl)pyruvate + NADH + H+ (R03337, EC 1.1.1.237). Catalysed by hydroxycarboxylate dehydrogenase B: BE61_70620.
(R)-3-(4-Hydroxyphenyl)lactate <=> 3-(4-Hydroxyphenyl)pyruvate. (R)-3-(4-Hydroxyphenyl)lactate + NADP+ <=> 3-(4-Hydroxyphenyl)pyruvate + NADPH + H+ (R03339, EC 1.1.1.237). Catalysed by hydroxycarboxylate dehydrogenase B: BE61_70620.
3,4-Dihydroxyphenylethyleneglycol <=> 3,4-Dihydroxymandelaldehyde. 3,4-Dihydroxyphenylethyleneglycol + NAD+ <=> 3,4-Dihydroxymandelaldehyde + NADH + H+ (R04880, EC 1.1.1.1). Catalysed by alcohol dehydrogenase: adh (BE61_05950); S-(hydroxymethyl)glutathione dehydrogenase / alcohol dehydrogenase: frmA (BE61_13810), BE61_38360, BE61_68240; alcohol dehydrogenase, propanol-preferring: BE61_21630, BE61_23430, BE61_61350, BE61_72390.

[Modules complete in this genome]
Tyrosine degradation, tyrosine => homogentisate (M00044)
